Organism: Corallococcus aberystwythensis. Proteins placed by automatic annotation (unreviewed entries).

Sub-pathway: 7,8-dihydrofolate from 2-amino-4-hydroxy-6-hydroxymethyl-7,8-dihydropteridine diphosphate and 4-aminobenzoate
Step 2 of 2: tetrahydrofolate synthase (EC 6.3.2.17); dihydrofolate synthase (EC 6.3.2.12). Genes: D7W81_28760 (A0A3A8PRF0)
  (6S)-5,6,7,8-tetrahydrofolyl-(gamma-L-Glu)(n) + L-glutamate + ATP = (6S)-5,6,7,8-tetrahydrofolyl-(gamma-L-Glu)(n+1) + ADP + phosphate + H(+) [RHEA:10580]
  7,8-dihydropteroate + L-glutamate + ATP = 7,8-dihydrofolate + ADP + phosphate + H(+) [RHEA:23584]
  10-formyltetrahydrofolyl-(gamma-L-Glu)(n) + L-glutamate + ATP = 10-formyltetrahydrofolyl-(gamma-L-Glu)(n+1) + ADP + phosphate + H(+) [RHEA:51904]
  (6R)-5,10-methylenetetrahydrofolyl-(gamma-L-Glu)(n) + L-glutamate + ATP = (6R)-5,10-methylenetetrahydrofolyl-(gamma-L-Glu)(n+1) + ADP + phosphate + H(+) [RHEA:51912]

Sub-pathway: 5,6,7,8-tetrahydrofolate from 7,8-dihydrofolate
Step 1 of 1: dihydrofolate reductase (EC 1.5.1.3). Genes: D7W81_18200 (A0A3A8Q7G5)
  (6S)-5,6,7,8-tetrahydrofolate + NADP(+) = 7,8-dihydrofolate + NADPH + H(+) [RHEA:15009]

Not placed at a step:
Other members. Genes: folK (D7W81_36960, A0A3A8PRM9)

Pathway: tetrahydrofolate biosynthesis (cofactor biosynthesis) in Corallococcus aberystwythensis.
